Organism: Leptothrix cholodnii SP-6. Proteins placed by automatic annotation (unreviewed entries).

Sub-pathway: D-glyceraldehyde 3-phosphate and beta-D-fructose 6-phosphate from D-ribose 5-phosphate and D-xylulose 5-phosphate (non-oxidative stage)
Step 2 of 3: transaldolase (EC 2.2.1.2); transketolase (EC 2.2.1.1). Genes: tal (Lcho_0412, B1XX41)
  D-sedoheptulose 7-phosphate + D-glyceraldehyde 3-phosphate = D-erythrose 4-phosphate + beta-D-fructose 6-phosphate [RHEA:17053]
  D-sedoheptulose 7-phosphate + D-glyceraldehyde 3-phosphate = aldehydo-D-ribose 5-phosphate + D-xylulose 5-phosphate [RHEA:10508]

Sub-pathway: D-ribulose 5-phosphate from D-glucose 6-phosphate (oxidative stage)
Step 1 of 3: glucose-6-phosphate dehydrogenase (NADP(+)) (EC 1.1.1.49); glucose-6-phosphate dehydrogenase [NAD(P)(+)] (EC 1.1.1.363). Genes: zwf (Lcho_3387, B1Y2Y9)
  D-glucose 6-phosphate + NADP(+) = 6-phospho-D-glucono-1,5-lactone + NADPH + H(+) [RHEA:15841]

Pathway: pentose phosphate pathway (carbohydrate degradation) in Leptothrix cholodnii SP-6.
